One subsystem of Gemmobacter-aquarius (paromita98/RECONSTRUCTION-OF-GENOME-SCALE-METABOLIC-MODEL), a genome-scale metabolic model of Paragemmobacter aquarius: 16 reactions and 1 gene.

- H2O + CELB → 2 beta-D-Glucose in the cytosol. cellobiose glucohydrolase (EC 3.2.1.21), encoded by NZ_CP028918_1_1676882_1675578.
- H2O + CELB → 2 D-Glucose in the cytosol. cellobiose glucohydrolase (EC 3.2.1.21), encoded by NZ_CP028918_1_1676882_1675578.
- H2O + alpha-Methyl-D-glucoside ⇌ D-Glucose + Methanol in the cytosol. beta-glucosidase (methyl-alpha-D-glucoside) (EC 3.2.1.21), encoded by NZ_CP028918_1_1676882_1675578.
- H2O + beta-Methylglucoside ⇌ D-Glucose + Methanol in the cytosol. beta-glucosidase (EC 3.2.1.21), encoded by NZ_CP028918_1_1676882_1675578.
- H2O + beta-D-Glucosyl-2-coumarinate → D-Glucose + 2-Coumarinate in the cytosol. beta-D-Glucosyl-2-coumarinate glucohydrolase (EC 3.2.1.21), encoded by NZ_CP028918_1_1676882_1675578.
- H2O + Acyl-CoA → 2 H+ + CoA + Carboxylic acid in the cytosol. Acyl-CoA hydrolase (EC 3.1.2.20), no gene assigned.
- H2O + D-Glucoside → D-Glucose + ROH in the cytosol. D-Glucoside glucohydrolase (EC 3.2.1.21), encoded by NZ_CP028918_1_1676882_1675578.
- H2O + Cyanoglycoside → D-Glucose + Cyanohydrin in the cytosol. Cyanoglycoside glucohydrolase (EC 3.2.1.21), encoded by NZ_CP028918_1_1676882_1675578.
- H2O + beta-Cellobiose → 2 beta-D-Glucose in the cytosol. cellobiose glucohydrolase (EC 3.2.1.21), encoded by NZ_CP028918_1_1676882_1675578.
- H2O + alpha-Cellobiose → 2 ALPHA-D-GLUCOSE in the cytosol. cellobiose glucohydrolase (EC 3.2.1.21), encoded by NZ_CP028918_1_1676882_1675578.
- H2O + Cyanoglycoside → beta-D-Glucose + Cyanohydrin in the cytosol. Cyanoglycoside glucohydrolase (EC 3.2.1.21), encoded by NZ_CP028918_1_1676882_1675578.
- H2O + Cyanoglycoside → Cyanohydrin + ALPHA-D-GLUCOSE in the cytosol. Cyanoglycoside glucohydrolase (EC 3.2.1.21), encoded by NZ_CP028918_1_1676882_1675578.
- H2O + beta-D-Glucosyl-2-coumarinate → beta-D-Glucose + 2-Coumarinate in the cytosol. beta-D-Glucosyl-2-coumarinate glucohydrolase (EC 3.2.1.21), encoded by NZ_CP028918_1_1676882_1675578.
- H2O + beta-D-Glucosyl-2-coumarinate → 2-Coumarinate + ALPHA-D-GLUCOSE in the cytosol. beta-D-Glucosyl-2-coumarinate glucohydrolase (EC 3.2.1.21), encoded by NZ_CP028918_1_1676882_1675578.
- H2O + Cellulose → beta-D-Glucose in the cytosol. 1,4-beta-D-Glucan glucohydrolase (EC 3.2.1.21), encoded by NZ_CP028918_1_1676882_1675578.
- 499 H2O + Cellulose-e0 → 500 D-Glucose in the extracellular space. Extracellular cellulose degradation (EC 3.2.1.21), encoded by NZ_CP028918_1_1676882_1675578.

Subsystem: firefly bioluminescence